MapMan bin: Cytoskeleton organisation > microfilament network > actin polymerisation > profilin actin nucleation protein
Species: Glycine max
Database: MapMan bin assignment (PLAZA 5.0)
Identifier: 20.2.2.3
Parent bin: Cytoskeleton organisation > microfilament network > actin polymerisation

Genes assigned to this bin (8):
LOC100784770 LOC100127411 LOC100799819 LOC100778045 LOC100789770 LOC100499717 PRO2 LOC100809393
